Pathway: Arginine and proline metabolism - Ferrovum myxofaciens
KEGG pathway fmy00330
Organism: Ferrovum myxofaciens (Prokaryotes > Bacteria > Betaproteobacteria > Ferrovum)
Projected from a reference pathway through KEGG orthologs, so not all of it need apply to this organism.
Class: Metabolism > Amino acid metabolism

## Proline biosynthesis, glutamate => proline (module M00015, complete in this genome)
(1) L-Glutamate => L-Glutamyl 5-phosphate. ATP + L-Glutamate <=> ADP + L-Glutamyl 5-phosphate (R00239, EC 2.7.2.11). Catalysed by glutamate 5-kinase: HO273_10130.
(2) L-Glutamyl 5-phosphate => L-Glutamate 5-semialdehyde. L-Glutamate 5-semialdehyde + Orthophosphate + NADP+ <=> L-Glutamyl 5-phosphate + NADPH + H+ (R03313, EC 1.2.1.41). Catalysed by glutamate-5-semialdehyde dehydrogenase: HO273_05290.
(3) L-Glutamate 5-semialdehyde <=> (S)-1-Pyrroline-5-carboxylate. L-Glutamate 5-semialdehyde <=> (S)-1-Pyrroline-5-carboxylate + H2O (R03314). Non-enzymatic.
(4) (S)-1-Pyrroline-5-carboxylate <=> L-Proline. L-Proline + NADP+ <=> (S)-1-Pyrroline-5-carboxylate + NADPH + H+ (R01251, EC 1.5.1.2). Catalysed by pyrroline-5-carboxylate reductase: HO273_05320.

## Polyamine biosynthesis, arginine => agmatine => putrescine => spermidine (module M00133, partly present)
(1) L-Arginine => Agmatine. L-Arginine <=> Agmatine + CO2 (R00566, EC 4.1.1.19). Catalysed by arginine decarboxylase: HO273_00915.
(2) Agmatine => Putrescine. Reaction R01157. No gene is listed for this step.
(3) New starting compound: S-Adenosyl-L-methionine => S-Adenosylmethioninamine. Reaction R00178. No gene is listed for this step.
(4) S-Adenosylmethioninamine + Putrescine => Spermidine. S-Adenosylmethioninamine + Putrescine <=> 5'-Methylthioadenosine + Spermidine (R01920, EC 2.5.1.16). Catalysed by spermidine synthase: HO273_06630, HO273_13460.

## Further reactions
* (S)-1-Pyrroline-5-carboxylate <=> L-Proline. L-Proline + NAD+ <=> (S)-1-Pyrroline-5-carboxylate + NADH + H+ (R01248, EC 1.5.1.2). Catalysed by pyrroline-5-carboxylate reductase: HO273_05320.
* N-Carbamoylputrescine => Putrescine. N-Carbamoylputrescine + H2O <=> Putrescine + CO2 + Ammonia (R01152, EC 3.5.1.53). Catalysed by N-carbamoylputrescine amidase: HO273_09710.
* Putrescine => N-Acetylputrescine. Acetyl-CoA + Putrescine <=> CoA + N-Acetylputrescine (R01154, EC 2.3.1.57). Catalysed by diamine N-acetyltransferase: HO273_04095.
* Creatinine <=> Creatine. Creatinine + H2O <=> Creatine (R01884, EC 3.5.2.10). Catalysed by creatinine amidohydrolase: HO273_03650.
* L-1-Pyrroline-3-hydroxy-5-carboxylate => Hydroxyproline. Hydroxyproline + NAD+ <=> L-1-Pyrroline-3-hydroxy-5-carboxylate + NADH + H+ (R03291, EC 1.5.1.2). Catalysed by pyrroline-5-carboxylate reductase: HO273_05320.
* L-1-Pyrroline-3-hydroxy-5-carboxylate => Hydroxyproline. Hydroxyproline + NADP+ <=> L-1-Pyrroline-3-hydroxy-5-carboxylate + NADPH + H+ (R03293, EC 1.5.1.2). Catalysed by pyrroline-5-carboxylate reductase: HO273_05320.
* L-erythro-4-Hydroxyglutamate => (4R)-4-Hydroxy-2-oxoglutarate. D-Aspartate + (4R)-4-Hydroxy-2-oxoglutarate <=> Oxaloacetate + L-erythro-4-Hydroxyglutamate (R05053, EC 2.6.1.21). Catalysed by D-alanine transaminase: HO273_05470.

## Modules complete in this genome
* Proline biosynthesis, glutamate => proline (M00015)
